Lyases: other lyases (EC 4.99) in the metabolic network bigg_iJO1366 of Escherichia coli (strain K12)

- Sirohydrochlorin ferrochelatase (SHCHF): Fe(2+) + sirohydrochlorin => siroheme + 2 H(+) [cytoplasm]. Genes: cysG. EC 4.99.1.4
